Organism: Hemisphaericaspora subhashii. Proteins placed by automatic annotation (unreviewed entries).

Other members. Genes: J8A68_005696 (A0A8J5Q219), J8A68_005764 (A0A8J5QFP2), J8A68_004105 (A0A8J5QHW2), J8A68_001505 (A0A8J5QKX6), J8A68_002551 (A0A8J5QLQ0), J8A68_001506 (A0A8J5QN84), J8A68_000638 (A0A8J5QSZ4), J8A68_000483 (A0A8J5QTM1), J8A68_000101 (A0A8J5QTY0), J8A68_006160 (A0A8J5UGI3), J8A68_005592 (A0A8J5UHM0), J8A68_000803 (A0A8J5UTA5), J8A68_004675 (A0A8J5UWQ9), J8A68_002394 (A0A8J5UY26)

Pathway: glycosylphosphatidylinositol-anchor biosynthesis (glycolipid biosynthesis) in Hemisphaericaspora subhashii.
